Carbohydrate-active enzymes of one genome, by CAZy family (locus or protein name [GenBank protein]).
Glycoside Hydrolases (GH) in 98 proteins; GlycosylTransferases (GT) in 46 proteins; Polysaccharide Lyases (PL) in 6 proteins; Carbohydrate Esterases (CE) in 7 proteins; Carbohydrate-Binding Modules (CBM) in 15 proteins

GH1 (1): KQR53_12955 [UQP92547.1]
GH2 (5): KQR53_15075 [UQP92908.1]; KQR53_10560 [UQP95845.1]; KQR53_16440 [UQP93138.1]; KQR53_03025 [UQP94560.1]; KQR53_06015 [UQP95076.1]
GH3 (7): KQR53_19520 [UQP93672.1]; KQR53_03930 [UQP94706.1]; KQR53_02895 (NagZ) [UQP94537.1]; KQR53_12130 [UQP92403.1]; KQR53_02240 [UQP94415.1]; KQR53_16435 [UQP93137.1]; KQR53_10620 [UQP96070.1]
GH4 (1): KQR53_16410 [UQP93132.1]
GH5 (5): KQR53_09765 [UQP95711.1]; KQR53_09775 [UQP96056.1]; KQR53_19535 [UQP93675.1]; KQR53_09770 [UQP96055.1]; KQR53_08120 [UQP95429.1]
GH5+CBM2 (1): KQR53_06470 [UQP95156.1]
GH9 (1): KQR53_20875 [UQP93898.1]
GH10 (2): KQR53_10565 [UQP96067.1]; KQR53_10550 [UQP95843.1]
GH12 (1): KQR53_14065 [UQP96119.1]
GH13 (5): KQR53_07665 (TreY) [UQP95357.1]; KQR53_09220 (TreS) [UQP95630.1]; KQR53_05620 [UQP95985.1]; KQR53_20480 [UQP96212.1]; KQR53_14200 [UQP92760.1]
GH15 (2): KQR53_11175 [UQP92234.1]; KQR53_15735 [UQP93021.1]
GH18 (1): KQR53_16450 [UQP93139.1]
GH19 (1): KQR53_12680 [UQP92502.1]
GH20 (1): KQR53_16445 [UQP96160.1]
GH23 (2): KQR53_05960 [UQP95066.1]; KQR53_21205 [UQP93961.1]
GH23+CBM50 (2): KQR53_04415 [UQP94788.1]; KQR53_01945 [UQP94364.1]
GH28 (2): KQR53_21490 [UQP94012.1]; KQR53_06240 [UQP95113.1]
GH29 (2): KQR53_03035 [UQP95950.1]; KQR53_16455 [UQP93140.1]
GH30 (1): KQR53_03980 [UQP94715.1]
GH31 (1): KQR53_19425 [UQP93655.1]
GH33 (1): KQR53_16320 [UQP93121.1]
GH35 (4): KQR53_16395 [UQP93129.1]; KQR53_19420 [UQP93654.1]; KQR53_16425 [UQP93135.1]; KQR53_20765 [UQP93879.1]
GH37 (1): KQR53_06510 (TreA) [UQP95162.1]
GH43 (1): KQR53_20800 [UQP93884.1]
GH43+CBM91 (4): KQR53_03390 [UQP95961.1]; KQR53_10625 [UQP95852.1]; KQR53_10835 [UQP95886.1]; KQR53_09145 [UQP95617.1]
GH51 (1): KQR53_03315 [UQP94603.1]
GH53 (2): KQR53_03020 [UQP94559.1]; KQR53_06775 [UQP95205.1]
GH67 (1): KQR53_10640 [UQP96071.1]
GH73 (1): KQR53_01385 (FlgJ) [UQP94276.1]
GH74 (1): KQR53_19410 [UQP93652.1]
GH77 (1): KQR53_07670 (MalQ) [UQP95358.1]
GH84 (1): KQR53_11825 [UQP92350.1]
GH89 (1): KQR53_06010 [UQP95075.1]
GH92 (4): KQR53_16400 [UQP93130.1]; KQR53_10040 [UQP95759.1]; KQR53_14300 [UQP92776.1]; KQR53_03965 [UQP94712.1]
GH94 (1): KQR53_10775 [UQP96076.1]
GH95 (1): KQR53_19430 [UQP93656.1]
GH97 (2): KQR53_15070 [UQP92907.1]; KQR53_20465 [UQP93832.1]
GH103 (3): KQR53_06235 (MltB) [UQP95112.1]; KQR53_10335 [UQP95811.1]; KQR53_21800 [UQP96275.1]
GH108 (1): KQR53_18580 [UQP93512.1]
GH113 (1): KQR53_13965 [UQP92726.1]
GH121 (1): KQR53_20795 [UQP96223.1]
GH125 (1): KQR53_16405 [UQP93131.1]
GH144 (1): KQR53_00095 [UQP94066.1]
GH146 (2): KQR53_20820 [UQP93887.1]; KQR53_20835 [UQP93890.1]
GH186 (1): KQR53_10405 [UQP95818.1]
GHnc (5): KQR53_01555 [UQP95935.1]; KQR53_07245 [UQP96015.1]; KQR53_15455 [UQP92971.1]; KQR53_04225 (MltG) [UQP94753.1]; KQR53_06230 [UQP95111.1]
GHnc+GH13 (1): KQR53_09225 [UQP95631.1]
GT1 (2): KQR53_11870 [UQP92358.1]; KQR53_20630 [UQP93859.1]
GT2 (11): KQR53_19750 (PgaC) [UQP93710.1]; KQR53_20620 [UQP93857.1]; KQR53_06450 (MdoH) [UQP95153.1]; KQR53_12445 [UQP92460.1]; KQR53_11930 [UQP92369.1]; KQR53_13060 [UQP96106.1]; KQR53_04285 [UQP94765.1]; KQR53_13945 [UQP92722.1]; KQR53_19015 [UQP93580.1]; KQR53_13955 [UQP92724.1]; KQR53_16580 [UQP93161.1]
GT2+GTnc (1): KQR53_16210 [UQP93099.1]
GT4 (6): KQR53_20565 [UQP93847.1]; KQR53_19045 [UQP93586.1]; KQR53_13610 [UQP92657.1]; KQR53_19050 [UQP93587.1]; KQR53_04545 [UQP94804.1]; KQR53_14310 [UQP92778.1]
GT5 (1): KQR53_07685 (GlgA) [UQP95361.1]
GT9 (1): KQR53_04375 [UQP94781.1]
GT19 (1): KQR53_02460 (LpxB) [UQP95944.1]
GT20 (1): KQR53_15730 (OtsA) [UQP93020.1]
GT25 (1): KQR53_08895 [UQP95569.1]
GT26 (1): KQR53_20590 [UQP93852.1]
GT28 (1): KQR53_05715 (MurG) [UQP95023.1]
GT30 (1): KQR53_14325 (WaaA) [UQP92781.1]
GT32 (1): KQR53_20900 [UQP93903.1]
GT41 (1): KQR53_05010 [UQP94889.1]
GT51 (4): KQR53_14735 [UQP96136.1]; KQR53_16215 (MrcB) [UQP93100.1]; KQR53_16575 (MtgA) [UQP93160.1]; KQR53_04125 (PbpC) [UQP95974.1]
GT70 (1): KQR53_20580 [UQP93850.1]
GT84+GH189+GH94 (1): KQR53_09710 [UQP96053.1]
GT94 (1): KQR53_20570 [UQP93848.1]
GT119 (2): KQR53_05720 (FtsW) [UQP95024.1]; KQR53_06245 (RodA) [UQP95114.1]
GT121 (2): KQR53_12440 [UQP92459.1]; KQR53_14315 [UQP92779.1]
GT138 (1): KQR53_14110 [UQP96120.1]
GTnc (3): KQR53_05885 [UQP95052.1]; KQR53_13920 [UQP92717.1]; KQR53_00975 [UQP94209.1]
PL1 (2): KQR53_16790 [UQP93196.1]; KQR53_21505 [UQP94014.1]
PL3 (1): KQR53_07355 [UQP95304.1]
PL4 (1): KQR53_14075 [UQP92743.1]
PL6 (1): KQR53_03900 [UQP95970.1]
PL17 (1): KQR53_03905 [UQP94702.1]
CE4 (1): KQR53_08460 (PuuE) [UQP95488.1]
CE4+GH153 (1): KQR53_19755 (PgaB) [UQP93711.1]
CE9 (1): KQR53_05980 (NagA) [UQP95070.1]
CE11 (1): KQR53_05685 (LpxC) [UQP95017.1]
CE12 (1): KQR53_09120 [UQP95612.1]
CE20 (2): KQR53_10635 [UQP95854.1]; KQR53_19415 [UQP93653.1]
CBM48+GH13 (5): KQR53_07675 (TreZ) [UQP95359.1]; KQR53_07680 [UQP95360.1]; KQR53_15615 (GlgX) [UQP93000.1]; KQR53_09215 (GlgB) [UQP95629.1]; KQR53_07655 (GlgX) [UQP95355.1]
CBM50 (3): KQR53_12250 [UQP92424.1]; KQR53_19195 [UQP93614.1]; KQR53_12415 [UQP92454.1]

Together, these records describe Xanthomonas arboricola pv. pruni CITA 33.